Gap junction degradation

Organism: Schizosaccharomyces pombe
Source: Reactome R-SPO-190873

Inferred computationally, by protein orthology, from the curated human pathway; names of forms and residue numbers follow that pathway's proteins.

References, PMID: 7287816, 8522583, 17108328

Parent pathway: Gap junction trafficking
Child pathways:
- Formation of annular gap junctions

Steps in order:

1. Internalization of gap junction plaques
Equation: Planar gap junction plaques associated with Dab2 and Dynamin [plasma membrane] + Homologues of MYO6 [plasma membrane] → Invaginating gap junction plaques [lysosomal membrane]
Where:
  Planar gap junction plaques associated with Dab2 and Dynamin = complex of Dynamin, planar gap junction plaques associated with Dab2
  Dynamin = any of DNM1 (msp1), DNM2 (msp1)
  planar gap junction plaques associated with Dab2 = complex of planar gap junction plaques, Ghost homologue of DAB2
  planar gap junction plaques = complex of Clathrin, gap junction plaque, apm4(1-435), F-actin
  Clathrin = complex of Clathrin light chains, Clathrin heavy chain
  Clathrin light chains = any of clc1
  Clathrin heavy chain = any of chc1(1-1640)
  gap junction plaque = complex of 10 Junctional channel
  Junctional channel = complex of 2 Ghost homologue of Hemi-channels
  Homologues of MYO6 = any of MYO6 (myo51), MYO6 (myo52)
  Invaginating gap junction plaques = complex of Homologues of MYO6, planar gap junction plaques containing Dab2, Dynamin
  planar gap junction plaques containing Dab2 = complex of junctional plaque prior to invagination, Ghost homologue of DAB2
  junctional plaque prior to invagination = complex of apm4(1-435), Clathrin, gap junction plaque, F-actin
References, PMID: 17108328
Follows, from another pathway: Dynamin is recruited to the gap junction plaque (in Formation of annular gap junctions)
Leads to: step 2

2. Lysosomal degradation of gap junction plaques (degradation)
Equation: Invaginating gap junction plaques → (degraded)
Location: lysosomal membrane
References, PMID: 16162097, 15094346, 437313, 12767974

Genes (sub-pathways included) (6): apm4, chc1, clc1, msp1, myo51, myo52